Organism: Acer truncatum
Source: MapMan bin assignment (PLAZA 5.0)

Genes assigned to this bin (2):
- Atru.chr11.463
- Atru.chr9.1644

MapMan bin: Protein homeostasis > protein quality control > plastidial Hsp70 chaperone system > chaperone (cpHsc70)
Identifier: 19.1.4.1
Parent bin: Protein homeostasis > protein quality control > plastidial Hsp70 chaperone system
